A KEGG organism pathway
Organism: Acinonyx jubatus (cheetah) (Eukaryotes > Animals > Mammals > Carnivora)
The steps and any description are KEGG's general ones. This genome's genes are matched to them by orthology.

Reactions:
  Capecitabine (JAN/USP/INN) => 5'-Deoxy-5-fluorocytidine. Capecitabine + H2O <=> 5'-Deoxy-5-fluorocytidine + 1-Pentanol + CO2 (R08220, EC 3.1.1.1). Catalysed by carboxylesterase 1: CES1 (106973293); carboxylesterase 2: CES2 (106971297).
  5'-Deoxy-5-fluorocytidine => Doxifluridine (JP19/INN). 5'-Deoxy-5-fluorocytidine + H2O <=> 5'-Deoxy-5-fluorouridine + Ammonia (R08221, EC 3.5.4.5). Catalysed by cytidine deaminase: CDA (106987998).
  Fluorouracil (JP19/USP/INN) => 5,6-Dihydro-5-fluorouracil. 5-FU + NADPH + H+ <=> 5,6-Dihydro-5-fluorouracil + NADP+ (R08226, EC 1.3.1.2). Catalysed by dihydropyrimidine dehydrogenase (NADP+): DPYD (106968124).
  5,6-Dihydro-5-fluorouracil => alpha-Fluoro-beta-ureidopropionic acid. 5,6-Dihydro-5-fluorouracil + H2O <=> alpha-Fluoro-beta-ureidopropionic acid (R08227, EC 3.5.2.2). Catalysed by dihydropyrimidinase: DPYS (106980054).
  alpha-Fluoro-beta-ureidopropionic acid => alpha-Fluoro-beta-alanine. alpha-Fluoro-beta-ureidopropionic acid + H2O <=> alpha-Fluoro-beta-alanine + CO2 + Ammonia (R08228, EC 3.5.1.6). Catalysed by beta-ureidopropionase: UPB1 (106979698).
  Fluorouracil (JP19/USP/INN) <=> 5-Fluorouridine. 5-FU + alpha-D-Ribose 1-phosphate <=> 5-Fluorouridine + Orthophosphate (R08229, EC 2.4.2.3). Catalysed by uridine phosphorylase: UPP1 (106968219), UPP2 (106979041).
  5-Fluorouridine => 5-Fluorouridine monophosphate. 5-Fluorouridine + ATP <=> 5-Fluorouridine monophosphate + ADP (R08232, EC 2.7.1.48). Catalysed by uridine kinase: UCK2 (106965578), UCK1 (106985331), UCKL1 (106973717).
  5-Fluorouridine monophosphate => 5-Fluorouridine diphosphate. ATP + 5-Fluorouridine monophosphate <=> ADP + 5-Fluorouridine diphosphate (R11891, EC 2.7.4.14). Catalysed by UMP-CMP kinase: CMPK1 (106974144).
  5-Fluorouridine diphosphate => 5-Fluorodeoxyuridine diphosphate. 5-Fluorodeoxyuridine diphosphate + Thioredoxin disulfide + H2O <=> 5-Fluorouridine diphosphate + Thioredoxin (R11893, EC 1.17.4.1). Catalysed by ribonucleoside-diphosphate reductase subunit M1: RRM1 (106966008); ribonucleoside-diphosphate reductase subunit M2: RRM2B (106980049), RRM2 (106987069).
  5-Fluorodeoxyuridine diphosphate => 5-Fluorodeoxyuridine triphosphate. ATP + 5-Fluorodeoxyuridine diphosphate <=> ADP + 5-Fluorodeoxyuridine triphosphate (R11895, EC 2.7.4.6). Catalysed by nucleoside-diphosphate kinase: NME7 (106966209), 106986753, NME4 (106977361), NME6 (106979207), NME3 (113594968), 113592408.
  5-Fluorodeoxyuridine triphosphate => 5-Fluorodeoxyuridine monophosphate. 5-Fluorodeoxyuridine triphosphate + H2O <=> 5-Fluorodeoxyuridine monophosphate + Diphosphate (R11896, EC 3.6.1.23). Catalysed by dUTP diphosphatase: DUT (106967215).
  5-Fluorodeoxyuridine monophosphate => 5-Fluorodeoxyuridine diphosphate. ATP + 5-Fluorodeoxyuridine monophosphate <=> ADP + 5-Fluorodeoxyuridine diphosphate (R11892, EC 2.7.4.14). Catalysed by UMP-CMP kinase: CMPK1.
  5-Fluorouridine diphosphate => 5-Fluorouridine triphosphate. ATP + 5-Fluorouridine diphosphate <=> ADP + 5-Fluorouridine triphosphate (R11894, EC 2.7.4.6). Catalysed by nucleoside-diphosphate kinase: NME7, 106986753, NME4, NME6, NME3, 113592408.
  Floxuridine (USP/INN) => 5-Fluorodeoxyuridine monophosphate. 5-Fluorodeoxyuridine + ATP <=> 5-Fluorodeoxyuridine monophosphate + ADP (R08233, EC 2.7.1.21). Catalysed by thymidine kinase: TK2 (106971190), TK1 (106981917).
  Fluorouracil (JP19/USP/INN) => 5-Fluorouridine monophosphate. 5-FU + 5-Phospho-alpha-D-ribose 1-diphosphate <=> 5-Fluorouridine monophosphate + Diphosphate (R08231, EC 2.4.2.10). Catalysed by uridine monophosphate synthetase: UMPS (106984097).
  Mercaptopurine (INN) => 6-Thiourate. 6-Mercaptopurine + 2 H2O + 2 Oxygen <=> 6-Thiourate + 2 Hydrogen peroxide (R08235, EC 1.17.3.2). Catalysed by xanthine dehydrogenase/oxidase: XDH (106967886).
  Mercaptopurine (INN) => 6-Methylmercaptopurine. 6-Mercaptopurine + S-Adenosyl-L-methionine <=> 6-Methylmercaptopurine + S-Adenosyl-L-homocysteine (R08236, EC 2.1.1.67). Catalysed by thiopurine S-methyltransferase: TPMT (106989525).
  6-Methylmercaptopurine => 6-Methylthiopurine 5'-monophosphate ribonucleotide. 6-Methylmercaptopurine + 5-Phospho-alpha-D-ribose 1-diphosphate <=> 6-Methylthiopurine 5'-monophosphate ribonucleotide + Diphosphate (R08238, EC 2.4.2.8). Catalysed by hypoxanthine phosphoribosyltransferase: 106965401, HPRT1 (106981596).
  Mercaptopurine (INN) => 6-Thioinosine-5'-monophosphate. 6-Mercaptopurine + 5-Phospho-alpha-D-ribose 1-diphosphate <=> 6-Thioinosine-5'-monophosphate + Diphosphate (R08237, EC 2.4.2.8). Catalysed by hypoxanthine phosphoribosyltransferase: 106965401, HPRT1.
  6-Thioinosine-5'-monophosphate => 6-Methylthiopurine 5'-monophosphate ribonucleotide. 6-Thioinosine-5'-monophosphate + S-Adenosyl-L-methionine <=> 6-Methylthiopurine 5'-monophosphate ribonucleotide + S-Adenosyl-L-homocysteine (R08239, EC 2.1.1.67). Catalysed by thiopurine S-methyltransferase: TPMT.
  6-Thioinosine-5'-monophosphate => 6-Thioxanthine 5'-monophosphate. 6-Thioinosine-5'-monophosphate + NAD+ + H2O <=> 6-Thioxanthine 5'-monophosphate + NADH + H+ (R08240, EC 1.1.1.205). Catalysed by IMP dehydrogenase: IMPDH1 (106973901), IMPDH2 (106979230).
  6-Thioxanthine 5'-monophosphate => 6-Thioguanosine monophosphate. 6-Thioxanthine 5'-monophosphate + ATP + L-Glutamine + H2O <=> 6-Thioguanosine monophosphate + AMP + Diphosphate + L-Glutamate (R08244, EC 6.3.5.2). Catalysed by GMP synthase (glutamine-hydrolysing): GMPS (106969482).
  6-Thioguanosine monophosphate => 6-Methylthioguanosine monophosphate. 6-Thioguanosine monophosphate + S-Adenosyl-L-methionine <=> 6-Methylthioguanosine monophosphate + S-Adenosyl-L-homocysteine (R08246, EC 2.1.1.67). Catalysed by thiopurine S-methyltransferase: TPMT.
  6-Mercaptopurine ribonucleoside triphosphate => 6-Thioinosine-5'-monophosphate. 6-Mercaptopurine ribonucleoside triphosphate + H2O <=> 6-Thioinosine-5'-monophosphate + Diphosphate (R08243, EC 3.6.1.66). Catalysed by XTP/dITP diphosphohydrolase: ITPA (106980176).
  Tioguanine (INN) => 6-Thioguanosine monophosphate. Thioguanine + 5-Phospho-alpha-D-ribose 1-diphosphate <=> 6-Thioguanosine monophosphate + Diphosphate (R08245, EC 2.4.2.8). Catalysed by hypoxanthine phosphoribosyltransferase: 106965401, HPRT1.
  Isoniazid (JP19/USP/INN) => N-Acetylisoniazid. Acetyl-CoA + Isoniazid <=> CoA + N-Acetylisoniazid (R08248, EC 2.3.1.5). Catalysed by arylamine N-acetyltransferase: 106976139.
  N-Acetylisoniazid => Isonicotinic acid + Acetylhydrazine. N-Acetylisoniazid + H2O <=> Acetylhydrazine + Isonicotinic acid (R08249, EC 3.1.1.1). Catalysed by carboxylesterase 1: CES1.
  Acetylhydrazine => N,N'-Diacetylhydrazine. Acetyl-CoA + Acetylhydrazine <=> CoA + N,N'-Diacetylhydrazine (R08250, EC 2.3.1.5). Catalysed by arylamine N-acetyltransferase: 106976139.
  Hydrazine => Acetylhydrazine. Acetyl-CoA + Hydrazine <=> CoA + Acetylhydrazine (R11902, EC 2.3.1.5). Catalysed by arylamine N-acetyltransferase: 106976139.
  Acetylhydrazine => Hepatotoxins. Acetylhydrazine + NADPH + H+ + Oxygen <=> Hepatotoxins + NADP+ + H2O (R11904, EC 1.14.14.-). Catalysed by cytochrome P450 family 2 subfamily E1: 106987509.
  Hepatotoxins => R-S-Glutathione. Hepatotoxins + Glutathione <=> R-S-Glutathione (R11905, EC 2.5.1.18). Catalysed by glutathione S-transferase: GSTO2 (106966916), GSTO1 (106966917), GSTM3 (106977846), GSTM4 (106977852), MGST3 (106965575), MGST1 (106965679), 106973067, GSTA4 (106973068), 106973069, 106979690, 106979693, MGST2 (106976197), 106979691, 113592407, 106973070; glutathione S-transferase P: GSTP1 (106971176).
  Isoniazid (JP19/USP/INN) => Hydrazine + Isonicotinic acid. Isoniazid + H2O <=> Isonicotinic acid + Hydrazine (R08251, EC 3.1.1.1). Catalysed by carboxylesterase 1: CES1.
  Irinotecan (INN) => SN-38. Irinotecan + H2O <=> SN-38 + 1,4'-Bipiperidine-1'-carboxylic acid (R08255, EC 3.1.1.1). Catalysed by carboxylesterase 1: CES1; carboxylesterase 2: CES2.
  SN-38 => SN38 glucuronide. SN-38 + UDP-glucuronate <=> SN38 glucuronide + UDP (R08259, EC 2.4.1.17). Catalysed by glucuronosyltransferase: 106968403, 106977026, 106977028, 106976993.
  SN38 glucuronide => SN-38. SN38 glucuronide + H2O <=> SN-38 + D-Glucuronate (R08260, EC 3.2.1.31). Catalysed by beta-glucuronidase: GUSB (106972858).
  NPC => SN-38. NPC + H2O <=> SN-38 + 4-Amino-1-piperidinecarboxylic acid (R08258, EC 3.1.1.1). Catalysed by carboxylesterase 1: CES1; carboxylesterase 2: CES2.
  Isoniazid (JP19/USP/INN) => Isonicotinoyl radical. Isoniazid + Hydrogen peroxide <=> Isonicotinoyl radical + Diimine + 2 H2O (R11906, EC 1.11.2.2). Catalysed by myeloperoxidase: MPO (106989943).

Compounds on the reference map, across all species:
NAD+; NADP+; R-S-Glutathione; 6-Mercaptopurine; 5-Fluorodeoxyuridine monophosphate; 6-Thioinosine-5'-monophosphate; Hydrazine; Fluoroacetate; Azathioprine; Isoniazid; Isonicotinic acid; Acetylhydrazine; N-Acetylisoniazid; Thioguanine; 5-FU; SN-38; SN38 glucuronide; 5-Fluorodeoxyuridine; Capecitabine; Tegafur; 5'-Deoxy-5-fluorouridine; Carmofur; APC; NPC; 6-Thiourate; 6-Methylmercaptopurine; 6-Methylthiopurine 5'-monophosphate ribonucleotide; 6-Mercaptopurine ribonucleoside 5'-diphosphate; 6-Mercaptopurine ribonucleoside triphosphate; 6-Thioxanthine 5'-monophosphate; 6-Thioguanosine monophosphate; 6-Methylthioguanosine monophosphate; 1-Methyl-4-nitroimidazole; N,N'-Diacetylhydrazine; Isonicotinylglycine; Isoniazid pyruvate; Isoniazid alpha-ketoglutaric acid; 5,6-Dihydro-5-fluorouracil; alpha-Fluoro-beta-ureidopropionic acid; alpha-Fluoro-beta-alanine; 5-Fluorouridine; 5-Fluorouridine monophosphate; 5'-Deoxy-5-fluorocytidine; Irinotecan; 5-Fluorouridine diphosphate; 5-Fluorouridine triphosphate; 5-Fluorodeoxyuridine diphosphate; 5-Fluorodeoxyuridine triphosphate; Isonicotinoyl radical; Hepatotoxins; Isonicotinoyl-NAD adduct; Isonicotinoyl-NADP adduct

The pathway described above: Drug metabolism - other enzymes - Acinonyx jubatus (cheetah)
KEGG pathway aju00983
Class: Metabolism > Xenobiotics biodegradation and metabolism
